SLC25A46: predicted functional interactions
Reactome functional interaction network. Organism: Homo sapiens.

- SLC25A46 has a predicted functional interaction (classifier score) with APOO (0.89), APOOL (0.90), ARMCX3 (0.89), CHCHD3 (0.89), MTFR1 (0.89), MTX2 (0.93), OPA1 (0.90), USP30 (0.89).